# Sesquiterpenoid and triterpenoid biosynthesis - Streptomyces poriferorum
KEGG pathway spof00909
Organism: Streptomyces poriferorum (Prokaryotes > Bacteria > Actinomycetota > Streptomyces)
Derived from the reference map by orthology, which does not show that the pathway is active here.
Class: Metabolism > Metabolism of terpenoids and polyketides

Reactions
* Squalene <=> Diploptene (R07322, EC 5.4.99.17). Catalysed by squalene-hopene/tetraprenyl-beta-curcumene cyclase: shc (P8A21_35360).
* Squalene => Diplopterol. Squalene + H2O <=> Diplopterol (R07323, EC 4.2.1.129). Catalysed by squalene-hopene/tetraprenyl-beta-curcumene cyclase: shc.
* trans,trans-Farnesyl diphosphate => (1E,4S,5E,7R)-Germacra-1(10),5-dien-11-ol. trans,trans-Farnesyl diphosphate + H2O <=> (1E,4S,5E,7R)-Germacra-1(10),5-dien-11-ol + Diphosphate (R07647, EC 4.2.3.22). Catalysed by germacradienol/geosmin synthase: P8A21_01040.
* (1E,4S,5E,7R)-Germacra-1(10),5-dien-11-ol => Geosmin. (1E,4S,5E,7R)-Germacra-1(10),5-dien-11-ol + H2O <=> Geosmin + Acetone (R09487, EC 4.1.99.16). Catalysed by germacradienol/geosmin synthase: P8A21_01040.
* trans,trans-Farnesyl diphosphate => (-)-Germacrene D. trans,trans-Farnesyl diphosphate <=> (-)-Germacrene D + Diphosphate (R07648, EC 4.2.3.75). Catalysed by germacradienol/geosmin synthase: P8A21_01040.
* trans,trans-Farnesyl diphosphate => (+)-beta-Caryophyllene. trans,trans-Farnesyl diphosphate <=> (+)-beta-Caryophyllene + Diphosphate (R09889, EC 4.2.3.89). Catalysed by (+)-beta-caryophyllene/(+)-caryolan-1-ol synthase: P8A21_28065.
* (+)-beta-Caryophyllene => (+)-Caryolan-1-ol. (+)-beta-Caryophyllene + H2O <=> (+)-Caryolan-1-ol (R09835, EC 4.2.1.138). Catalysed by (+)-beta-caryophyllene/(+)-caryolan-1-ol synthase: P8A21_28065.
